Organism: Prochlorococcus marinus str. MIT 9303. Proteins placed by automatic annotation (unreviewed entries).

Sub-pathway: iminoaspartate from L-aspartate (oxidase route)
Step 1 of 1: L-aspartate oxidase (EC 1.4.3.16). Genes: nadB (P9303_02181, A2C663)
  L-aspartate + O2 = iminosuccinate + H2O2 [RHEA:25876]

Sub-pathway: nicotinate D-ribonucleotide from quinolinate
Step 1 of 1: nicotinate-nucleotide diphosphorylase (carboxylating) (EC 2.4.2.19). Genes: nadC (P9303_27531, A2CDC3)
  nicotinate beta-D-ribonucleotide + CO2 + diphosphate = quinolinate + 5-phospho-alpha-D-ribose 1-diphosphate + 2 H(+) [RHEA:12733]

Sub-pathway: deamido-NAD(+) from nicotinate D-ribonucleotide
Step 1 of 1: nicotinate-nucleotide adenylyltransferase (EC 2.7.7.18). Genes: nadD (P9303_04901, A2C6Y2)
  nicotinate beta-D-ribonucleotide + ATP + H(+) = deamido-NAD(+) + diphosphate [RHEA:22860]

Sub-pathway: NAD(+) from deamido-NAD(+) (L-Gln route)
Step 1 of 1: NAD(+) synthase (glutamine-hydrolyzing) (EC 6.3.5.1). Genes: nadE (P9303_04891, A2C6Y1)
  deamido-NAD(+) + L-glutamine + ATP + H2O = L-glutamate + AMP + diphosphate + NAD(+) + H(+) [RHEA:24384]

Pathway: NAD(+) biosynthesis (cofactor biosynthesis) in Prochlorococcus marinus str. MIT 9303.
